Integrated stress response (ISR) signaling pathway - Camellia sinensis (tea plant)
KEGG pathway csin04156
Organism: Camellia sinensis (tea plant) (Eukaryotes > Plants > Eudicots > Tea family)
Projected from a reference pathway through KEGG orthologs, so not all of it need apply to this organism.
Class: Cellular Processes > Cell growth and death

[Genes]
- 114259993: translation initiation factor 2 subunit 1 [K03237]
- 114292461: translation initiation factor 2 subunit 1 [K03237]
- 114292714: translation initiation factor 2 subunit 1 [K03237]
- 114307986: translation initiation factor 2 subunit 1 [K03237]
- 114272398: eukaryotic translation initiation factor 2 subunit beta-like isoform X1 [K03238]
- 114279392: eukaryotic translation initiation factor 2 subunit beta-like isoform X1 [K03238]
- 114280525: eukaryotic translation initiation factor 2 subunit beta-like [K03238]
- 114284063: uncharacterized protein LOC114284063 [K03238]
- 114294856: eukaryotic translation initiation factor 2 subunit beta-like isoform X1 [K03238]
- 114320702: translation initiation factor eIF-2B subunit alpha [K03239]
- 114281522: translation initiation factor eIF-2B subunit epsilon [K03240]
- 114292580: eukaryotic translation initiation factor 2 subunit gamma-like [K03242]
- 114306300: eukaryotic translation initiation factor 2 subunit gamma-like [K03242]
- 114307101: translation initiation factor eIF-2B subunit delta [K03680]
- 114310324: translation initiation factor eIF-2B subunit beta-like [K03754]
- 114258021: heat shock 70 kDa protein, mitochondrial-like [K04043]
- 114301061: heat shock 70 kDa protein, mitochondrial-like [K04043]
- 114310156: heat shock 70 kDa protein, mitochondrial [K04043]
- 114260040: chaperonin 60 subunit beta 4, chloroplastic-like [K04077; EC 5.6.1.7]
- 114261615: ruBisCO large subunit-binding protein subunit beta, chloroplastic-like [K04077; EC 5.6.1.7]
- 114266547: ruBisCO large subunit-binding protein subunit beta, chloroplastic [K04077; EC 5.6.1.7]
- CPN60BETA4 (114268181): chaperonin 60 subunit beta 4, chloroplastic [K04077; EC 5.6.1.7]
- 114268245: chaperonin CPN60-2, mitochondrial [K04077; EC 5.6.1.7]
- CPN60A (114269643): ruBisCO large subunit-binding protein subunit alpha [K04077; EC 5.6.1.7]
- 114271540: chaperonin 60 subunit alpha 2, chloroplastic-like [K04077; EC 5.6.1.7]
- 114276602: chaperonin 60 subunit beta 2, chloroplastic-like [K04077; EC 5.6.1.7]
- HSP60-3A (114278703): chaperonin CPN60-like 2, mitochondrial [K04077; EC 5.6.1.7]
- 114310881: chaperonin CPN60-2, mitochondrial-like [K04077; EC 5.6.1.7]
- 114281370: heat shock protein 83-like [K04079]
- 114303282: heat shock cognate protein 80 [K04079]
- 114315673: heat shock cognate protein 80-like [K04079]
- 114323954: heat shock protein 83 [K04079]
- 114264071: serine/threonine-protein phosphatase PP1-like [K06269; EC 3.1.3.16]
- 114274140: serine/threonine-protein phosphatase PP1 isozyme 2 [K06269; EC 3.1.3.16]
- 114279043: serine/threonine-protein phosphatase PP1-like [K06269; EC 3.1.3.16]
- 114279638: serine/threonine-protein phosphatase PP1 isozyme 2-like isoform X1 [K06269; EC 3.1.3.16]
- 114286903: serine/threonine-protein phosphatase PP1 isozyme 2-like [K06269; EC 3.1.3.16]
- 114291617: serine/threonine-protein phosphatase PP1-like [K06269; EC 3.1.3.16]
- 114294421: serine/threonine-protein phosphatase PP1-like isoform X1 [K06269; EC 3.1.3.16]
- 114296431: serine/threonine-protein phosphatase PP1 isozyme 3-like [K06269; EC 3.1.3.16]
- 114296579: serine/threonine-protein phosphatase PP1 isozyme 3 [K06269; EC 3.1.3.16]
- 114296742: serine/threonine-protein phosphatase PP1 isozyme 3-like [K06269; EC 3.1.3.16]
- 114319675: serine/threonine-protein phosphatase PP1 isozyme 9 [K06269; EC 3.1.3.16]
- TOPP7 (114320828): serine/threonine-protein phosphatase PP1 [K06269; EC 3.1.3.16]
- 114323647: serine/threonine-protein phosphatase PP1 isozyme 3-like [K06269; EC 3.1.3.16]
- 114265111: serine/threonine-protein kinase TOR isoform X1 [K07203; EC 2.7.11.1]
- RAPTOR1 (114278957): regulatory-associated protein of TOR 1-like [K07204]
- 114312756: target of rapamycin complex subunit LST8 [K08266]
- 114259065: autophagy-related protein 8C-like isoform X1 [K08341]
- 114263904: autophagy-related protein 8C-like isoform X1 [K08341]
- 114282257: autophagy-related protein 8f-like isoform X1 [K08341]
- 114296481: autophagy-related protein 8C-like [K08341]
- 114296482: autophagy-related protein 8C-like [K08341]
- 114311796: autophagy-related protein 8C-like [K08341]
- 114288218: lon protease homolog 1, mitochondrial-like [K08675; EC 3.4.21.53]
- 114263695: LOW QUALITY PROTEIN: luminal-binding protein 5-like [K09490; EC 5.6.1.10]
- 114301497: luminal-binding protein 5 [K09490; EC 5.6.1.10]
- 114314083: mediator of RNA polymerase II transcription subunit 37a-like [K09490; EC 5.6.1.10]
- EMB2423 (114284161): telomere length regulation protein TEL2 homolog [K11137]
- tRNA-fM (CAU) (14412414): tRNA-Met [K14230]
- tRNA-Met (CAU) (14412428): tRNA-Met [K14230]
- tRNA-His (CAU) (14412469): tRNA-His [K14230]
- tRNA-His (CAU) (14412513): tRNA-His [K14230]
- trnM-CAU (40867534): tRNA-Met [K14230]
- trnM-CAU (40867551): tRNA-Met [K14230]
- trnM-CAU (40867571): tRNA-Met [K14230]
- trnM-CAU (40867577): tRNA-Met [K14230]
- GCN2 (114301348): eIF-2-alpha kinase GCN2 isoform X1 [K16196; EC 2.7.11.1]
- 114270641: uncharacterized protein LOC114270641 [K20403]
- 114281726: mitochondrial metalloendopeptidase OMA1-like [K23010; EC 3.4.24.-]
- 114314811: mitochondrial metalloendopeptidase OMA1-like [K23010; EC 3.4.24.-]
- 114315276: uncharacterized protein LOC114315276 isoform X1 [K23010; EC 3.4.24.-]
